Pathway: Glycerophospholipid metabolism - Candidatus Promineifilum breve
KEGG pathway pbf00564
Organism: Candidatus Promineifilum breve (Prokaryotes > Bacteria > Chloroflexota > Promineifilum)
Genes are placed on KEGG's reference pathway by orthology. The organism may not use every step.
Class: Metabolism > Lipid metabolism

Reactions:
Phosphatidate => CDP-diacylglycerol. CTP + Phosphatidate <=> Diphosphate + CDP-diacylglycerol (R01799, EC 2.7.7.41). Catalysed by phosphatidate cytidylyltransferase: CFX0092_A1132.
1,2-Diacyl-sn-glycerol => Phosphatidate. ATP + 1,2-Diacyl-sn-glycerol <=> ADP + Phosphatidate (R02240, EC 2.7.1.107). Catalysed by diacylglycerol kinase (ATP): dgkA (CFX0092_A0367); diacylglycerol kinase (ATP): CFX0092_A1852, CFX0092_A0636.
sn-Glycero-3-phosphocholine => sn-Glycerol 3-phosphate + Choline. sn-Glycero-3-phosphocholine + H2O <=> Choline + sn-Glycerol 3-phosphate (R01030, EC 3.1.4.46). Catalysed by glycerophosphoryl diester phosphodiesterase: CFX0092_A1851.
1-Acyl-sn-glycerol 3-phosphate => Phosphatidate. Phosphatidate + CoA <=> 1-Acyl-sn-glycerol 3-phosphate + Acyl-CoA (R02241, EC 2.3.1.51). Catalysed by 1-acyl-sn-glycerol-3-phosphate acyltransferase: CFX0092_A2955, CFX0092_A2046, CFX0092_A2543.
3-(O-Geranylgeranyl)-sn-glycerol 1-phosphate => 2,3-Bis-(O-geranylgeranyl)-sn-glycerol 1-phosphate. Geranylgeranyl diphosphate + 3-(O-Geranylgeranyl)-sn-glycerol 1-phosphate <=> Diphosphate + 2,3-Bis-(O-geranylgeranyl)-sn-glycerol 1-phosphate (R04520, EC 2.5.1.42). Catalysed by geranylgeranylglycerol-phosphate geranylgeranyltransferase: CFX0092_A2572.
sn-Glycerol 3-phosphate <=> Glycerone phosphate. sn-Glycerol 3-phosphate + FAD <=> Glycerone phosphate + FADH2 (R00848, EC 1.1.5.3). Catalysed by glycerol-3-phosphate dehydrogenase: CFX0092_A1887, glpD (CFX0092_A0823).
sn-Glycerol 3-phosphate => 1-Acyl-sn-glycerol 3-phosphate. Acyl phosphate + sn-Glycerol 3-phosphate <=> 1-Acyl-sn-glycerol 3-phosphate + Orthophosphate (R12241, EC 2.3.1.275). Catalysed by acyl phosphate:glycerol-3-phosphate acyltransferase: CFX0092_A1413, plsY (CFX0092_A3005).
sn-Glycero-3-phosphoethanolamine => Ethanolamine + sn-Glycerol 3-phosphate. sn-Glycero-3-phosphoethanolamine + H2O <=> Ethanolamine + sn-Glycerol 3-phosphate (R01470, EC 3.1.4.46). Catalysed by glycerophosphoryl diester phosphodiesterase: CFX0092_A1851.
CDP-diacylglycerol => Phosphatidylglycerophosphate. CDP-diacylglycerol + sn-Glycerol 3-phosphate <=> CMP + Phosphatidylglycerophosphate (R01801, EC 2.7.8.5). Catalysed by CDP-diacylglycerol---glycerol-3-phosphate 3-phosphatidyltransferase: CFX0092_A2702, CFX0092_A3237.
